Organism: Mus musculus (translated from human by orthology)
Evidence: text mining, prediction, high-throughput screens or automatic expansion of pathway diagrams; not curated as such by hand

Text-mined or predicted regulation:
1. Transcription factors without a cited paper, each regulates transcription of [this gene product]: Gtf2b [ENCODE-proximal]; Pax6 [ReMap, DoRothEA confidence D]

Target: Rps23
Identifier: P62267
Protein name: Small ribosomal subunit protein uS12